A KEGG organism pathway
Organism: Candidatus Liberibacter americanus (Prokaryotes > Bacteria > Alphaproteobacteria > Liberibacter)
The steps and any description are KEGG's general ones. This genome's genes are matched to them by orthology.

Reaction sequence 1:
Step 1: Pantothenate => D-4'-Phosphopantothenate. ATP + Pantothenate <=> ADP + D-4'-Phosphopantothenate (R03018, EC 2.7.1.33). Catalysed by type I pantothenate kinase: coaA (lam_636).
Step 2: D-4'-Phosphopantothenate => (R)-4'-Phosphopantothenoyl-L-cysteine. CTP + D-4'-Phosphopantothenate + L-Cysteine <=> CMP + Diphosphate + (R)-4'-Phosphopantothenoyl-L-cysteine (R04231, EC 6.3.2.5). Catalysed by phosphopantothenoylcysteine decarboxylase / phosphopantothenate---cysteine ligase: dfp (lam_763).
Step 3: (R)-4'-Phosphopantothenoyl-L-cysteine => Pantetheine 4'-phosphate. (R)-4'-Phosphopantothenoyl-L-cysteine <=> Pantetheine 4'-phosphate + CO2 (R03269, EC 4.1.1.36). Catalysed by phosphopantothenoylcysteine decarboxylase / phosphopantothenate---cysteine ligase: dfp.
Step 4: Pantetheine 4'-phosphate <=> Dephospho-CoA. ATP + Pantetheine 4'-phosphate <=> Diphosphate + Dephospho-CoA (R03035, EC 2.7.7.3). Catalysed by pantetheine-phosphate adenylyltransferase: coaD (lam_425).
Step 5: Dephospho-CoA => CoA. ATP + Dephospho-CoA <=> ADP + CoA (R00130, EC 2.7.1.24). Catalysed by dephospho-CoA kinase: coaE (lam_141).

Further reactions:
* CoA + Apo-[acyl-carrier protein] => Acyl-carrier protein + Adenosine 3',5'-bisphosphate. CoA + Apo-[acyl-carrier protein] <=> Adenosine 3',5'-bisphosphate + Acyl-carrier protein (R01625, EC 2.7.8.7). Catalysed by holo-[acyl-carrier protein] synthase: acpS (lam_728).
* Pantetheine => Pantetheine 4'-phosphate. ATP + Pantetheine <=> ADP + Pantetheine 4'-phosphate (R02971, EC 2.7.1.33). Catalysed by type I pantothenate kinase: coaA.
* N-((R)-Pantothenoyl)-L-cysteine => (R)-4'-Phosphopantothenoyl-L-cysteine. ATP + N-((R)-Pantothenoyl)-L-cysteine <=> ADP + (R)-4'-Phosphopantothenoyl-L-cysteine (R04391, EC 2.7.1.33). Catalysed by type I pantothenate kinase: coaA.

Name of this pathway: Pantothenate and CoA biosynthesis - Candidatus Liberibacter americanus
KEGG pathway lar00770
Class: Metabolism > Metabolism of cofactors and vitamins

Modules complete in this genome:
* Coenzyme A biosynthesis, pantothenate => CoA (M00120)
